EMBL GEMs Terrimicrobium sacchariphilum NM 5: Murein Biosynthesis
Organism: Terrimicrobium sacchariphilum NM 5
10 reactions and 9 genes.
The model file names no subsystems; reactions are grouped by the subsystem or pathway that their identifiers have in BiGG, VMH, KEGG or MetaCyc, so a group may be only a fragment of its pathway.

1. Murein D,D-carboxypeptidase (murein5p3p) (periplasm), EC 3.4.16.4
   H2O + Two linked disacharide pentapeptide and tripeptide murein units (uncrosslinked, middle of chain) => D-Alanine + Two linked disacharide tetrapeptide and tripeptide murein units (uncrosslinked, middle of chain)  (periplasm)
   Genes: WP_084400362.1 or WP_084400404.1

2. Murein polymerizing transglycosylase
   2 Undecaprenyl-diphospho-N-acetylmuramoyl-(N-acetylglucosamine)-L-ala-D-glu-meso-2,6-diaminopimeloyl-D-ala-D-ala [cytosol] => 2 H+ [cytosol] + 2 Undecaprenyl diphosphate [cytosol] + Two linked disacharide pentapeptide murein units (uncrosslinked, middle of chain) [periplasm]
   Genes: WP_075077543.1 or WP_075079573.1 or WP_075079620.1 or WP_084400487.1 or WP_084400700.1 or (WP_075077543.1 and WP_084400414.1) or (WP_075079620.1 and WP_084400414.1)

3. Murein crosslinking transpeptidase 1A:(A2pm->D-ala) (periplasm)
   Two linked disacharide pentapeptide murein units (uncrosslinked, middle of chain) => D-Alanine + Two disacharide linked murein units, pentapeptide crosslinked tetrapeptide (A2pm->D-ala) (middle of chain)  (periplasm)
   Genes: WP_075077908.1 or WP_075079620.1 or WP_084400700.1

4. Murein D,D-carboxypeptidase (murein5px4p) (periplasm), EC 3.4.16.4
   H2O + Two disacharide linked murein units, pentapeptide crosslinked tetrapeptide (A2pm->D-ala) (middle of chain) => D-Alanine + Two disacharide linked murein units, tetrapeptide corsslinked tetrapeptide (A2pm->D-ala) (middle of chain)  (periplasm)
   Genes: WP_084400362.1 or WP_084400404.1

5. Murein crosslinking transpeptidase 1B:(A2pm->A2pm) (periplasm)
   Two linked disacharide pentapeptide murein units (uncrosslinked, middle of chain) => D-Alanyl-D-alanine + Two disacharide linked murein units, pentapeptide corsslinked tripeptide (A2pm->A2pm) (middle of chain)  (periplasm)
   Genes: WP_075077908.1 or WP_075079620.1 or WP_084400700.1

6. Murein D,D-carboxypeptidase (murein5p5p) (periplasm), EC 3.4.16.4
   H2O + Two linked disacharide pentapeptide murein units (uncrosslinked, middle of chain) => D-Alanine + Two linked disacharide pentapeptide and tetrapeptide murein units (uncrosslinked, middle of chain)  (periplasm)
   Genes: WP_084400362.1 or WP_084400404.1

7. Murein D,D-carboxypeptidase (murein5p4p) (periplasm), EC 3.4.16.4
   H2O + Two linked disacharide pentapeptide and tetrapeptide murein units (uncrosslinked, middle of chain) => D-Alanine + Two linked disacharide tetrapeptide murein units (uncrosslinked, middle of chain)  (periplasm)
   Genes: WP_084400362.1 or WP_084400404.1

8. Murein polymerizing transglycosylase 2 (three linked units)
   Undecaprenyl-diphospho-N-acetylmuramoyl-(N-acetylglucosamine)-L-ala-D-glu-meso-2,6-diaminopimeloyl-D-ala-D-ala [cytosol] + Two linked disacharide pentapeptide murein units (uncrosslinked, middle of chain) [periplasm] => H+ [cytosol] + Undecaprenyl diphosphate [cytosol] + Three linked disacharide pentapeptide murein units (uncrosslinked, middle of chain) [periplasm]
   Genes: WP_075077543.1 or WP_075079620.1 or WP_084400700.1 or (WP_075077543.1 and WP_084400414.1) or (WP_075079620.1 and WP_084400414.1)

9. Murein crosslinking transpeptidase 1A:(A2pm->D-ala) (periplasm)
   Three linked disacharide pentapeptide murein units (uncrosslinked, middle of chain) => 2 D-Alanine + Three disacharide linked murein units (pentapeptide crosslinked tetrapeptide (A2pm->D-ala) tetrapeptide corsslinked tetrapeptide (A2pm->D-ala)) (middle of chain)  (periplasm)
   Genes: WP_075077908.1 or WP_075079620.1 or WP_084400700.1

10. Murein D,D-carboxypeptidase (murein5px4px4p) (periplasm), EC 3.4.16.4
   H2O + Three disacharide linked murein units (pentapeptide crosslinked tetrapeptide (A2pm->D-ala) tetrapeptide corsslinked tetrapeptide (A2pm->D-ala)) (middle of chain) => D-Alanine + Three disacharide linked murein units (tetrapeptide crosslinked tetrapeptide (A2pm->D-ala) & tetrapeptide corsslinked tetrapeptide (A2pm->D-ala)) (middle of chain)  (periplasm)
   Genes: WP_084400362.1 or WP_084400404.1

Genes: WP_075077908.1, WP_075079620.1, WP_084400700.1, WP_084400362.1, WP_084400404.1, WP_075077543.1, WP_075079573.1, WP_084400487.1, WP_084400414.1